L-arginine biosynthesis in Flavobacterium microcysteis

Class: Amino-acid biosynthesis. Proteins placed by automatic annotation (unreviewed entries).

Sub-pathway: N(2)-acetyl-L-ornithine from L-glutamate
Step 2 of 4: acetylglutamate kinase (EC 2.7.2.8). Genes: argB (FJA49_01835, A0A501QI71)
  N-acetyl-L-glutamate + ATP = N-acetyl-L-glutamyl 5-phosphate + ADP [RHEA:14629]
Step 3 of 4: N-acetyl-gamma-glutamyl-phosphate reductase (EC 1.2.1.38). Genes: argC (FJA49_01820, A0A501QJ38)
  N-acetyl-L-glutamate 5-semialdehyde + phosphate + NADP(+) = N-acetyl-L-glutamyl 5-phosphate + NADPH + H(+) [RHEA:21588]

Sub-pathway: carbamoyl phosphate from bicarbonate
Step 1 of 1: carbamoyl-phosphate synthase (glutamine-hydrolyzing) (EC 6.3.5.5). Genes: carA (FJA49_08120, A0A501QBW0)
  hydrogencarbonate + L-glutamine + 2 ATP + H2O = carbamoyl phosphate + L-glutamate + 2 ADP + phosphate + 2 H(+) [RHEA:18633]
  L-glutamine + H2O = L-glutamate + NH4(+) [RHEA:15889]

Sub-pathway: L-arginine from L-ornithine and carbamoyl phosphate
Step 3 of 3: argininosuccinate lyase (EC 4.3.2.1). Genes: argH (FJA49_01845, A0A501QJH6)
  2-(N(omega)-L-arginino)succinate = fumarate + L-arginine [RHEA:24020]

Not placed at a step:
Member: N-succinylornithine carbamoyltransferase (EC 2.1.3.11). Genes: argF' (FJA49_01830, A0A501QHL0)
  N(2)-succinyl-L-ornithine + carbamoyl phosphate = N(2)-succinyl-L-citrulline + phosphate + H(+) [RHEA:25884]
Other members. Genes: FJA49_01815 (A0A501QH71)
